EMBL GEMs Nocardia cyriacigeorgica GUH 2: Sulfur metabolism
Organism: Nocardia cyriacigeorgica GUH 2
4 reactions and 4 genes.
The model file names no subsystems; reactions are grouped by the subsystem or pathway that their identifiers have in BiGG, VMH, KEGG or MetaCyc, so a group may be only a fragment of its pathway.

reaction | equation | compartment | EC | gene rule | PMID
FDMOtau: FMNH2 dependent monooxygenase | Reduced FMN + O2 + Taurine => Aminoacetaldehyde + FMN + H+ + H2O + Sulfite | cytosol | - | WP_014351420.1 | -
ALDD31: Aminoacetaldehyde oxidation | Aminoacetaldehyde + H2O + NAD+ => Glycine + 2 H+ + NADH | cytosol | - | WP_014352787.1 | -
MSHAMID | H2O + Bimane conjugated mycothiol (mtb) => 1D-myo-inositol 2-deoxy-D-glucopyranoside + Acetyl-cystine-bimane | cytosol | - | WP_014352811.1 | -
MSHS: Mycothiol synthase | Acetyl-CoA + Cys-1D-myo-inositol 2-deoxy-D-glucopyranoside => CoA + Mycothiol (reduced) | cytosol | - | WP_048833880.1 | -